Wybutosine-tRNA(Phe) biosynthesis in Musa acuminata subsp. malaccensis

Class: tRNA modification. Proteins placed by automatic annotation (unreviewed entries).

Member: tRNA 4-demethylwyosine synthase (AdoMet-dependent) (EC 4.1.3.44). Genes: Ma05_g02020 (A0A804IZV5)
  N(1)-methylguanosine(37) in tRNA(Phe) + pyruvate + S-adenosyl-L-methionine = 4-demethylwyosine(37) in tRNA(Phe) + 5'-deoxyadenosine + L-methionine + CO2 + H2O [RHEA:36347]
Member: tRNA(Phe) 7-[(3-amino-3-carboxypropyl)-4-demethylwyosine(37)-N(4)]-methyltransferase (EC 2.1.1.282); tRNA(Phe) (4-demethylwyosine(37)-C(7)) aminocarboxypropyltransferase (EC 2.5.1.114). Genes: Ma06_g31180 (A0A804JMD9)
  4-demethyl-7-[(3S)-3-amino-3-carboxypropyl]wyosine(37) in tRNA(Phe) + S-adenosyl-L-methionine = 7-[(3S)-3-amino-3-carboxypropyl]wyosine(37) in tRNA(Phe) + S-adenosyl-L-homocysteine + H(+) [RHEA:36635]
  4-demethylwyosine(37) in tRNA(Phe) + S-adenosyl-L-methionine = 4-demethyl-7-[(3S)-3-amino-3-carboxypropyl]wyosine(37) in tRNA(Phe) + S-methyl-5'-thioadenosine + H(+) [RHEA:36355]
